2494701.30 (emmamglass/ProbioticsAndWomensHealth): D-Glutamine and D-glutamate metabolism
Organism: Enterobacter chengduensis
4 reactions and 6 genes.
The model file names no subsystems; reactions are grouped by the subsystem or pathway that their identifiers have in BiGG, VMH, KEGG or MetaCyc, so a group may be only a fragment of its pathway.
The model names genes by KEGG entries, such as echg:FY206_12420. These are probably homologs, not this organism's own genes.

reaction | equation | compartment | EC | gene rule | PMID
D-Glutamine amidohydrolase | D-Glutamine + H2O -> D-Glutamate + NH3 | cytosol | 3.5.1.2, 3.5.1.35, 3.5.1.38 | echg:FY206_12420 or hht:F506_08165 | -
UDP-N-acetylmuramoyl-L-alanine:D-glutamate ligase(ADP-forming) | UDP-N-acetylmuramoyl-L-alanine + ATP + D-Glutamate -> UDP-N-acetylmuramoyl-L-alanyl-D-glutamate + ADP + Phosphate + H+ | cytosol | 6.3.2.9 | echg:FY206_04285 | -
Glutamate Racemase | L-Glutamate <-> D-Glutamate | cytosol | 5.1.1.3 | echg:FY206_23805 | -
UDP-N-acetylmuramate:L-alanine ligase (ADP-forming) | UDP-MurNAc + ATP + L-Alanine -> UDP-N-acetylmuramoyl-L-alanine + ADP + Phosphate + H+ | cytosol | 6.3.2.8 | pbf:CFX0092_A0866 or echg:FY206_04300 | -

Genes: echg:FY206_12420, hht:F506_08165, pbf:CFX0092_A0866, echg:FY206_04300, echg:FY206_04285, echg:FY206_23805